Viral life cycle - HIV-1 - Entomomonas asaccharolytica
KEGG pathway eaz03250
Organism: Entomomonas asaccharolytica (Prokaryotes > Bacteria > other Gammaproteobacteria > Entomomonas)
Derived from the reference map by orthology, which does not show that the pathway is active here.
Class: Genetic Information Processing > Information processing in viruses

Genes:
* JHT90_06925: peptidylprolyl isomerase [K03767; EC 5.2.1.8]
